Organism: Parasutterella excrementihominis YIT 11859
Category: Metabolite Pathway / Metabolic
Propagated by homology from SMP0002097

## Genes in the diagram
lon, HMPREF9439_00117, HMPREF9439_02652

## Compounds and other labels in the diagram
5'-S-methyl-5'-thioadenosine; 5-Methylthioribose; Adenine; Carbon dioxide; Hydrogen Ion; Magnesium; Putrescine; Pyruvic acid; S-Adenosylmethioninamine; S-Adenosylmethionine; Spermidine; Water

## Description
Spermidine metabolism starts with S-adenosyl-L-methionine reacting with a hydrogen ion through a adenosylmethionine decarboxylase resulting in the release of a carbon dioxide and a S-adenosyl 3-(methylthio)propylamine. The later compound in turn reacts with putrescine resulting in the release of a hydrogen ion, a spermidine and a S-methyl-5'-thioadenosine. S-methyl-5'-thioadenosine in turn reacts with a water molecule through a 5-methylthioadenosine nucleosidase resulting in the release of a adenine and a S-methyl-5-thio-D-ribose which in in turn is released into the environment.

Pathway: Spermidine Biosynthesis and Metabolism (SMP0502127, PW527983)